Organism: Ziziphus jujuba
Source: PlantRegMap
Method: promoter motif matches that lie in conserved elements or pass the FunTFBS conservation filter

Targets with a functional binding site (FunTFBS) (11):
LOC107411788 LOC107427347 LOC107423195 LOC107406288 LOC107434409 LOC107433544 LOC107421011 LOC107405410 LOC107411970 LOC107423090 LOC107430194

Targets with a motif in a conserved element (56):
LOC107404168, LOC107405384, LOC107405515, LOC107405555, LOC107406064, LOC107406230, LOC107407207, LOC107408434, LOC107412092, LOC107412289, LOC107412761, LOC107413218, LOC107414128, LOC107415107, LOC107415211, LOC107415239, LOC107415321, LOC107415488, LOC107415591, LOC107415679, LOC107416151, LOC107416761, LOC107417488, LOC107418255, LOC107420053,
LOC107421435, LOC107422027, LOC107422959, LOC107423100, LOC107423934, LOC107424210, LOC107424789, LOC107424844, LOC107424966, LOC107425318, LOC107425438, LOC107425481, LOC107426060, LOC107426136, LOC107427038, LOC107428282, LOC107428992, LOC107429809, LOC107429840, LOC107430238, LOC107430819, LOC107430836, LOC107430964, LOC107430992, LOC107431222,
LOC107431938, LOC107433295, LOC107433345, LOC107433578, LOC107434385, TRNAD-GUC

Regulon: LOC107420683 targets
Product: NAC domain-containing protein 79
